Chromatin organisation > DNA methylation > RNA-independent DNA methylation > ASI1-AIPP1-EDM2 chromatin silencing regulator complex > component EDM2
Setaria italica, MapMan bin assignment (PLAZA 5.0)

Identifier: 12.5.2.5.3
Parent bin: Chromatin organisation > DNA methylation > RNA-independent DNA methylation > ASI1-AIPP1-EDM2 chromatin silencing regulator complex

Genes assigned to this bin (3):
- Seita.2G162500
- Seita.6G201500
- Seita.6G116300
